Organism: Lactuca sativa
Source: MapMan bin assignment (PLAZA 5.0)

Genes assigned to this bin (2):
- Lsat_1_v5_gn_2_115281
- Lsat_1_v5_gn_6_29540

MapMan bin: Redox homeostasis > glutathione-based redox regulation > glutathione S-transferase activities > class lambda glutathione S-transferase
Identifier: 10.3.3.5
Parent bin: Redox homeostasis > glutathione-based redox regulation > glutathione S-transferase activities
